Hexose metabolism in Christiangramia echinicola

Class: Carbohydrate metabolism. Proteins placed by automatic annotation (unreviewed entries).

Member: aldose 1-epimerase (EC 5.1.3.3). Genes: SAMN04488552_2459 (A0A1H1QCI2)
  alpha-D-glucose = beta-D-glucose [RHEA:10264]
